Organism: Caenimonas sedimenti. Proteins placed by automatic annotation (unreviewed entries).

Member: phosphatidylglycerol--prolipoprotein diacylglyceryl transferase (EC 2.5.1.145). Genes: lgt (FN976_28285, A0A562ZE39)
  L-cysteinyl-[prolipoprotein] + a 1,2-diacyl-sn-glycero-3-phospho-(1'-sn-glycerol) = an S-1,2-diacyl-sn-glyceryl-L-cysteinyl-[prolipoprotein] + sn-glycerol 1-phosphate + H(+) [RHEA:56712]

Pathway: lipoprotein biosynthesis (diacylglyceryl transfer) (protein modification) in Caenimonas sedimenti.
